Ubiquinone biosynthesis in Sporothrix brasiliensis 5110

Class: Cofactor biosynthesis. Proteins placed by automatic annotation (unreviewed entries).

Member: 3-demethylubiquinol 3-O-methyltransferase (EC 2.1.1.64); polyprenyldihydroxybenzoate methyltransferase (EC 2.1.1.114). Genes: COQ3 (SPBR_08995, A0A0C2IG84)
  a 3-demethylubiquinol + S-adenosyl-L-methionine = a ubiquinol + S-adenosyl-L-homocysteine + H(+) [RHEA:44380]
  a 3-demethylubiquinone + S-adenosyl-L-methionine = a ubiquinone + S-adenosyl-L-homocysteine [RHEA:81215]
  a 3,4-dihydroxy-5-(all-trans-polyprenyl)benzoate + S-adenosyl-L-methionine = a 4-hydroxy-3-methoxy-5-(all-trans-polyprenyl)benzoate + S-adenosyl-L-homocysteine + H(+) [RHEA:44452]
Member: 3-demethoxyubiquinol 3-hydroxylase (EC 1.14.99.60). Genes: COQ7 (SPBR_08612, A0A0C2III5)
  a 5-methoxy-2-methyl-3-(all-trans-polyprenyl)benzene-1,4-diol + AH2 + O2 = a 3-demethylubiquinol + A + H2O [RHEA:50908]
Member: 4-hydroxy-3-methoxy-5-polyprenylbenzoate decarboxylase (EC 4.1.1.130). Genes: COQ4 (SPBR_03981, A0A0C2J1U1)
  a 4-hydroxy-3-methoxy-5-(all-trans-polyprenyl)benzoate + H(+) = a 2-methoxy-6-(all-trans-polyprenyl)phenol + CO2 [RHEA:81179]
Member: 4-hydroxy-3-polyprenylbenzoate 5-hydroxylase (EC 1.14.15.45); 2-methoxy-6-polyprenylphenol 4-hydroxylase (EC 1.14.15.46). Genes: COQ6 (SPBR_07080, A0A0C2FBB4)
  a 4-hydroxy-3-(all-trans-polyprenyl)benzoate + 2 reduced [2Fe-2S]-[ferredoxin] + O2 + 2 H(+) = a 3,4-dihydroxy-5-(all-trans-polyprenyl)benzoate + 2 oxidized [2Fe-2S]-[ferredoxin] + H2O [RHEA:81195]
  a 2-methoxy-6-(all-trans-polyprenyl)phenol + 2 reduced [2Fe-2S]-[ferredoxin] + O2 + 2 H(+) = a 2-methoxy-6-(all-trans-polyprenyl)benzene-1,4-diol + 2 oxidized [2Fe-2S]-[ferredoxin] + H2O [RHEA:81183]
Other members. Genes: SPBR_07535 (A0A0C2IIX1)
